Pathway: Glyoxylate and dicarboxylate metabolism - Halorientalis sp. IM1011
KEGG pathway hali00630
Organism: Halorientalis sp. IM1011 (Prokaryotes > Archaea > Methanobacteriota > Halorientalis)
Genes are placed on KEGG's reference pathway by orthology. The organism may not use every step.
Class: Metabolism > Carbohydrate metabolism

Glyoxylate cycle (module M00012, complete in this genome):
1. Acetyl-CoA + Oxaloacetate <=> Citrate. Citrate + CoA <=> Acetyl-CoA + H2O + Oxaloacetate (R00351, EC 2.3.3.5). Catalysed by 2-methylcitrate synthase: BV210_08900.
2. Citrate <=> cis-Aconitate. Citrate <=> cis-Aconitate + H2O (R01325, EC 4.2.1.3). Catalysed by aconitate hydratase A / 2-methylisocitrate dehydratase: BV210_07760.
3. cis-Aconitate <=> Isocitrate. Isocitrate <=> cis-Aconitate + H2O (R01900, EC 4.2.1.3). Catalysed by aconitate hydratase A / 2-methylisocitrate dehydratase: BV210_07760.
4. Isocitrate => Glyoxylate. Isocitrate <=> Succinate + Glyoxylate (R00479, EC 4.1.3.1). Catalysed by isocitrate/methylisocitrate lyase: BV210_07625.
5. Acetyl-CoA + Glyoxylate => (S)-Malate. L-Malyl-CoA <=> Acetyl-CoA + Glyoxylate (R00473, EC 4.1.3.24). Catalysed by bifunctional (S)-malyl-CoA lyase/thioesterase: BV210_07645. Then: L-Malyl-CoA + H2O <=> (S)-Malate + CoA (R10612, EC 3.1.2.30). Catalysed by bifunctional (S)-malyl-CoA lyase/thioesterase: BV210_07645.
6. (S)-Malate <=> Oxaloacetate. (S)-Malate + NAD+ <=> Oxaloacetate + NADH + H+ (R00342, EC 1.1.1.37). Catalysed by malate dehydrogenase: BV210_08680.

Propanoyl-CoA metabolism, propanoyl-CoA => succinyl-CoA (module M00741, complete in this genome):
1. Propanoyl-CoA => (S)-Methylmalonyl-CoA. ATP + Propanoyl-CoA + HCO3- <=> ADP + Orthophosphate + (S)-Methylmalonyl-CoA (R01859, EC 6.4.1.3). Catalysed by acetyl-CoA/propionyl-CoA/long-chain acyl-CoA carboxylase, biotin carboxylase, biotin carboxyl carrier protein: BV210_16015, BV210_18745; acetyl-CoA/propionyl-CoA carboxylase carboxyl transferase subunit: BV210_15990, BV210_17380; acetyl-CoA/propionyl-CoA carboxylase, PccX subunit: BV210_15995, BV210_17385.
2. (S)-Methylmalonyl-CoA => (R)-Methylmalonyl-CoA. (R)-Methylmalonyl-CoA <=> (S)-Methylmalonyl-CoA (R02765, EC 5.1.99.1). Catalysed by methylmalonyl-CoA/ethylmalonyl-CoA epimerase: BV210_03470.
3. (R)-Methylmalonyl-CoA <=> Succinyl-CoA (R00833, EC 5.4.99.2). Catalysed by methylmalonyl-CoA mutase, N-terminal domain: BV210_02190, BV210_03485; methylmalonyl-CoA mutase, C-terminal domain: BV210_17040.

Further reactions:
- Acetyl-CoA => Acetoacetyl-CoA. 2 Acetyl-CoA <=> CoA + Acetoacetyl-CoA (R00238, EC 2.3.1.9). Catalysed by acetyl-CoA C-acetyltransferase: BV210_01410, BV210_01950, BV210_16905, BV210_16995, BV210_17405.
- (R)-3-Hydroxybutanoyl-CoA => Crotonoyl-CoA. (R)-3-Hydroxybutanoyl-CoA <=> Crotonoyl-CoA + H2O (R03027, EC 4.2.1.55). Catalysed by 3-hydroxybutyryl-CoA dehydratase: BV210_04405, BV210_08280.
- (2S)-Ethylmalonyl-CoA <=> (2R)-Ethylmalonyl-CoA (R09979, EC 5.1.99.1). Catalysed by methylmalonyl-CoA/ethylmalonyl-CoA epimerase: BV210_03470.
- D-Ribulose 1,5-bisphosphate => 2-Phosphoglycolate + 3-Phospho-D-glycerate. D-Ribulose 1,5-bisphosphate + Oxygen <=> 3-Phospho-D-glycerate + 2-Phosphoglycolate (R03140, EC 4.1.1.39). Catalysed by ribulose-bisphosphate carboxylase large chain: BV210_01295.
- 2-Phosphoglycolate => Glycolate. 2-Phosphoglycolate + H2O <=> Glycolate + Orthophosphate (R01334, EC 3.1.3.18). Catalysed by phosphoglycolate phosphatase: BV210_01700, BV210_13445; phosphoglycolate phosphatase: BV210_13640.
- Glyoxylate + L-Glutamate => 2-Oxoglutarate + Glycine. Glycine + 2-Oxoglutarate <=> Glyoxylate + L-Glutamate (R00372, EC 2.6.1.44). Catalysed by alanine-glyoxylate transaminase / serine-glyoxylate transaminase / serine-pyruvate transaminase: BV210_01860.
- Glyoxylate => Glycine. L-Alanine + Glyoxylate <=> Pyruvate + Glycine (R00369, EC 2.6.1.44). Catalysed by alanine-glyoxylate transaminase / serine-glyoxylate transaminase / serine-pyruvate transaminase: BV210_01860.
- Glycine => L-Serine. 5,10-Methylenetetrahydrofolate + Glycine + H2O <=> Tetrahydrofolate + L-Serine (R00945, EC 2.1.2.1). Catalysed by glycine hydroxymethyltransferase: BV210_15665.
- L-Serine + Glyoxylate <=> Hydroxypyruvate + Glycine (R00588, EC 2.6.1.45). Catalysed by alanine-glyoxylate transaminase / serine-glyoxylate transaminase / serine-pyruvate transaminase: BV210_01860.
- Glycine => Ammonia. Glycine + Tetrahydrofolate + NAD+ <=> 5,10-Methylenetetrahydrofolate + Ammonia + CO2 + NADH + H+ (R01221, EC 1.4.1.27). Catalysed by glycine cleavage system P protein (glycine dehydrogenase) subunit 1: BV210_14110; glycine cleavage system P protein (glycine dehydrogenase) subunit 2: BV210_14115; dihydrolipoyl dehydrogenase: BV210_10040; glycine cleavage system T protein (aminomethyltransferase): BV210_06445, BV210_14090; glycine cleavage system H protein: BV210_14095.
- L-Glutamate => L-Glutamine. ATP + L-Glutamate + Ammonia <=> ADP + Orthophosphate + L-Glutamine (R00253, EC 6.3.1.2). Catalysed by glutamine synthetase: BV210_07450.
- L-Glutamine + 2-Oxoglutarate => L-Glutamate. 2 L-Glutamate + 2 Oxidized ferredoxin <=> L-Glutamine + 2-Oxoglutarate + 2 Reduced ferredoxin + 2 H+ (R00021, EC 1.4.7.1). Catalysed by glutamate synthase (ferredoxin): BV210_03985.
- D-Glycerate => 2-Phospho-D-glycerate. D-Glycerate + ATP <=> 2-Phospho-D-glycerate + ADP (R08572, EC 2.7.1.165). Catalysed by glycerate 2-kinase: BV210_03785.
- Acetate => Acetyl-CoA. ATP + Acetate + CoA <=> AMP + Diphosphate + Acetyl-CoA (R00235, EC 6.2.1.1). Catalysed by acetyl-CoA synthetase: BV210_02300, BV210_03545, BV210_08370, BV210_11335, BV210_15940, BV210_15950, BV210_18755.
- N-Formylderivatives => Formate. Formamide + H2O <=> Formate + Ammonia (R00524, EC 3.5.1.49). Catalysed by formamidase: BV210_11275, BV210_11320.
- N-Formylderivatives => Formate. 10-Formyltetrahydrofolate + H2O <=> Formate + Tetrahydrofolate (R00944, EC 3.5.1.10). Catalysed by formyltetrahydrofolate deformylase: BV210_12015.

Modules complete in this genome:
- Glyoxylate cycle (M00012)
- Propanoyl-CoA metabolism, propanoyl-CoA => succinyl-CoA (M00741)
- Glycine cleavage system (M00621)
- Pentose bisphosphate pathway (nucleoside degradation), archaea, nucleoside/NMP => 3-PGA/glycerone phosphate (M00968)
